Gut microbiome atlas model msp_0009: Folate biosynthesis
Organism: [Clostridium] bolteae (metagenomic species pangenome msp_0009)
12 reactions.
The model file names no subsystems; reactions are grouped by the subsystem or pathway that their identifiers have in BiGG, VMH, KEGG or MetaCyc, so a group may be only a fragment of its pathway.

1. GTP 7,8-8,9-dihydrolase, EC 3.5.4.16
   H2O + GTP => Formamidopyrimidine nucleoside triphosphate  (cytosol)

2. Formamidopyrimidine nucleoside triphosphate 7,8-8,9-dihydrolase, EC 3.5.4.16
   H2O + Formamidopyrimidine nucleoside triphosphate <=> Formate + H+ + 2,5-Diaminopyrimidine nucleoside triphosphate  (cytosol)

3. GTP 7,8-8,9-dihydrolase, EC 3.5.4.16, 6.-.-.-
   2,5-Diaminopyrimidine nucleoside triphosphate <=> 2,5-Diamino-6-(5'-triphosphoryl-3',4'-trihydroxy-2'-oxopentyl)- amino-4-oxopyrimidine  (cytosol)

4. 2-Amino-4-hydroxy-6-(erythro-1,2,3-trihydroxypropyl), EC 3.5.4.16
   2,5-Diamino-6-(5'-triphosphoryl-3',4'-trihydroxy-2'-oxopentyl)- amino-4-oxopyrimidine => H2O + 7,8-Dihydroneopterin 3'-triphosphate  (cytosol)

5. 2-Amino-4-hydroxy-6-(erythro-1,2,3-trihydroxypropyl), EC 4.2.3.12
   7,8-Dihydroneopterin 3'-triphosphate <=> H+ + Triphosphate + 6-Pyruvoyltetrahydropterin  (cytosol)

6. 2-Amino-4-hydroxy-6-(erythro-1,2,3-trihydroxypropyl), EC 3.1.3.1
   3 H2O + 7,8-Dihydroneopterin 3'-triphosphate => 3 Phosphate + 3 H+ + Dihydroneopterin  (cytosol)

7. 2-Amino-4-hydroxy-6-(D-erythro-1,2,3-trihydroxypropyl)-7,8-, EC 4.1.2.25
   Dihydroneopterin <=> Glycolaldehyde + 6-hydroxymethyl dihydropterin  (cytosol)

8. 2-Amino-4-hydroxy-6-hydroxymethyl-7,8-dihydropteridine:4-, EC 2.5.1.15
   ABEE + 6-hydroxymethyl dihydropterin => H2O + Dihydropteroate  (cytosol)

9. 7,8-dihydropteroate:L-glutamate ligase (ADP-forming), EC 6.3.2.12, 6.3.2.17
   ATP + L-Glutamate + Dihydropteroate => ADP + Phosphate + H+ + Dihydrofolate  (cytosol)

10. ATP:2-amino-4-hydroxy-6-hydroxymethyl-7,8-dihydropteridine, EC 2.7.6.3
   ATP + 6-hydroxymethyl dihydropterin => AMP + 2-Amino-4-hydroxy-6-hydroxymethyl-7-8-dihydropteridinediphosphate  (cytosol)

11. 2-Amino-4-hydroxy-6-hydroxymethyl-7,8-dihydropteridine-, EC 2.5.1.15
   ABEE + 2-Amino-4-hydroxy-6-hydroxymethyl-7-8-dihydropteridinediphosphate => PPi + Dihydropteroate  (cytosol)

12. Tetrahydrofolate:L-glutamate gamma-ligase (ADP-forming), EC 6.3.2.17
   ATP + L-Glutamate + Tetrahydrofolate => ADP + Phosphate + H+ + THF-L-glutamate  (cytosol)